Organism: Homo sapiens
Evidence: text mining, prediction, high-throughput screens or automatic expansion of pathway diagrams; not curated as such by hand

Text-mined or predicted regulation:
RPS6KA3 (Ribosomal protein S6 kinase alpha-3) acts on [this gene product] [NetworKIN; PMID 17570479]
E2F4 (Transcription factor E2F4) regulates transcription of [this gene product] [ARACNe-GTEx, HTRIdb, PAZAR, DoRothEA confidence D; PMID 17531812]
Transcription factors without a cited paper, each regulates transcription of [this gene product]: CTCF, EGR1, ETS1, FOXA1, GATA2, GATA3, TFAP2C [PAZAR, DoRothEA confidence D]; CXXC4, HMGN3 [ReMap, DoRothEA confidence D]
Phosphorylation at Ser582 by RPS6KA3 [KEA; PMID 17570479]

Target: KLC2
Identifier: Q9H0B6
Protein name: Kinesin light chain 2